# D-Amino acid metabolism - Aquabacterium olei
KEGG pathway aon00470
Organism: Aquabacterium olei (Prokaryotes > Bacteria > Betaproteobacteria > Aquabacterium)
Derived from the reference map by orthology, which does not show that the pathway is active here.
Class: Metabolism > Metabolism of other amino acids

## Reactions
  L-Alanine <=> D-Alanine (R00401, EC 5.1.1.1). Catalysed by alanine racemase: alr (DEH84_04960).
  D-Alanine => D-Alanyl-D-alanine. ATP + 2 D-Alanine <=> ADP + Orthophosphate + D-Alanyl-D-alanine (R01150, EC 6.3.2.4). Catalysed by D-alanine-D-alanine ligase: DEH84_15400.
  D-Glutamine => D-Glutamate. D-Glutamine + H2O <=> D-Glutamate + Ammonia (R01579, EC 3.5.1.38). Catalysed by glutamin-(asparagin-)ase: DEH84_13150.
  D-Glutamate => UDP-N-acetylmuramoyl-L-alanyl-D-glutamate. ATP + UDP-N-acetylmuramoyl-L-alanine + D-Glutamate <=> ADP + Orthophosphate + UDP-N-acetylmuramoyl-L-alanyl-D-glutamate (R02783, EC 6.3.2.9). Catalysed by UDP-N-acetylmuramoylalanine--D-glutamate ligase: murD (DEH84_15420).
  L-Glutamate <=> D-Glutamate (R00260, EC 5.1.1.3). Catalysed by glutamate racemase: murI (DEH84_10105).
  D-Phenylalanine => Phenylpyruvate. D-Phenylalanine + H2O + Quinone <=> Phenylpyruvate + Ammonia + Hydroquinone (R01374, EC 1.4.5.1). Catalysed by D-amino-acid dehydrogenase: DEH84_13945.
  LL-2,6-Diaminoheptanedioate <=> meso-2,6-Diaminoheptanedioate (R02735, EC 5.1.1.7). Catalysed by diaminopimelate epimerase: DEH84_17175.
  meso-2,6-Diaminoheptanedioate => L-Lysine. meso-2,6-Diaminoheptanedioate <=> L-Lysine + CO2 (R00451, EC 4.1.1.20). Catalysed by diaminopimelate decarboxylase: lysA (DEH84_13055).
